Organism: Mariniflexile fucanivorans. Proteins placed by automatic annotation (unreviewed entries).

Sub-pathway: glycine from L-serine
Step 1 of 1: glycine hydroxymethyltransferase (EC 2.1.2.1). Genes: glyA (EV196_102225, A0A4R1RMY8)
  (6R)-5,10-methylene-5,6,7,8-tetrahydrofolate + glycine + H2O = (6S)-5,6,7,8-tetrahydrofolate + L-serine [RHEA:15481]

Pathway: glycine biosynthesis (amino-acid biosynthesis) in Mariniflexile fucanivorans.
